DNA replication in Micromonospora humi

Class: Genetic information processing. Proteins placed by automatic annotation (unreviewed entries).

Member: ribonucleoside-diphosphate reductase (EC 1.17.4.1). Genes: GA0070213_101176 (A0A1C5GK66), GA0070213_101175 (A0A1C5GKQ1)
  a 2'-deoxyribonucleoside 5'-diphosphate + [thioredoxin]-disulfide + H2O = a ribonucleoside 5'-diphosphate + [thioredoxin]-dithiol [RHEA:23252]
